AGORA2 Bacillus sonorensis L12: ROS detoxification
Organism: Bacillus sonorensis L12
3 reactions and 12 genes.

- 2 H+ + 2 superoxide → Hydrogen peroxide + O2 in the cytosol. Superoxide Dismutase (EC 1.15.1.1), encoded by (g.31657.CDS.1067 or g.31657.CDS.1846) or g.31657.CDS.312 or g.31657.CDS.627.
- Hydrogen peroxide + Reduced thioredoxin → 2 H2O + Oxidized thioredoxin in the cytosol. hydrogen peroxide reductase (thioredoxin) (EC 1.11.1.7), encoded by g.31657.CDS.2221 or g.31657.CDS.2917 or g.31657.CDS.3468.
- 2 Hydrogen peroxide → 2 H2O + O2 in the cytosol. Hydrogen-Peroxide:Hydrogen-Peroxide Oxidoreductase Ec:1.11.1.6, encoded by (g.31657.CDS.4595 or g.31657.CDS.4472 or g.31657.CDS.4116 or g.31657.CDS.959 or g.31657.CDS.1054) or (g.31657.CDS.4595 or g.31657.CDS.4472 or g.31657.CDS.4116 or g.31657.CDS.959 or g.31657.CDS.1054).